One subsystem of AGORA2 Bifidobacterium scardovii JCM 12489, a genome-scale metabolic model of Bifidobacterium scardovii JCM 12489, version 2.01: 13 reactions and 11 genes.

- ATP + NAD+ => ADP + H+ + NADP+ in the cytosol. NAD Kinase (EC 2.7.1.23), encoded by g.239975.CDS.110. Rhea 18632; KEGG R00104; MetaNetX MNXR101882.
- dTTP + NAD+ => dTDP + H+ + NADP+ in the cytosol. NAD kinase (dTTP) (EC 2.7.1.23), encoded by g.239975.CDS.110. MetaNetX MNXR94325.
- ATP + H+ + NMN => NAD+ + Diphosphate in the cytosol. nicotinamide-nucleotide adenylyltransferase (EC 2.7.7.1, 2.7.7.18), encoded by g.239975.CDS.92 or g.239975.CDS.811. Rhea 21363; KEGG R00137; MetaNetX MNXR95841.
- ADP + H+ + NMN => ATP + N-Ribosylnicotinamide in the cytosol. NMN phosphatase (EC 3.1.3.2), encoded by g.239975.CDS.92 or g.239975.CDS.585. MetaNetX MNXR4644.
- H2O + Nicotinamide => Nicotinate + Ammonium in the cytosol. nicotinamidase (EC 3.5.1.19), encoded by g.239975.CDS.1095. MetaNetX MNXR83458.
- H+ + Nicotinate + 5-Phospho-alpha-D-ribose 1-diphosphate => Nicotinate D-ribonucleotide + Diphosphate in the cytosol. NAPRTase (EC 2.4.2.11), encoded by g.239975.CDS.2140. MetaNetX MNXR101910.
- ATP + H+ + Nicotinate D-ribonucleotide => Deamino-NAD+ + Diphosphate in the cytosol. Nicotinate-Nucleotide Adenylyltransferase (EC 2.7.7.1, 2.7.7.18), encoded by g.239975.CDS.811 or g.239975.CDS.811. Rhea 22863; KEGG R03005; MetaNetX MNXR101978.
- ATP + Deamino-NAD+ + Ammonium => AMP + H+ + NAD+ + Diphosphate in the cytosol. NAD synthase (nh3) (EC 6.3.1.5, 6.3.5.1), encoded by g.239975.CDS.302. Rhea 21191; KEGG R00189; MetaNetX MNXR101897.
- ATP + Deamino-NAD+ + L-glutamine + H2O => AMP + L-glutamate + H+ + NAD+ + Diphosphate in the cytosol. NAD Synthase (Glutamine-Hydrolysing) (EC 6.3.5.1), encoded by g.239975.CDS.302. Rhea 24387; KEGG R00257; MetaNetX MNXR97678.
- 5,6-Dimethylbenzimidazole + Nicotinate D-ribonucleotide => N1-(5-Phospho-alpha-D-ribosyl)-5,6-dimethylbenzimidazole + H+ + Nicotinate in the cytosol. Nicotinate-nucleotide dimethylbenzimidazole phosphoribosyltransferase (EC 2.4.2.21), no gene assigned. MetaNetX MNXR3837.
- 2 H+ + 5-Phospho-alpha-D-ribose 1-diphosphate + quinolinate(2-) => CO2 + Nicotinate D-ribonucleotide + Diphosphate in the cytosol. Nicotinate-Nucleotide Diphosphorylase (Carboxylating) (EC 2.4.2.19), encoded by g.239975.CDS.1582. Rhea 12736; KEGG R03348; MetaNetX MNXR101980.
- NAD+ + NADPH <=> NADH + NADP+ in the cytosol. NAD(P) transhydrogenase (B-specific) (EC 1.6.1.1), encoded by (g.239975.CDS.1442 or g.239975.CDS.1042) or g.239975.CDS.1745. MetaNetX MNXR3771.
- 2 H+ [extracellular space] + NADH [cytosol] + NADP+ [cytosol] => 2 H+ [cytosol] + NAD+ [cytosol] + NADPH [cytosol]. NAD(P) transhydrogenase (EC 1.6.1.1), encoded by (g.239975.CDS.1042 or g.239975.CDS.1442) and g.239975.CDS.1745. MetaNetX MNXR5035.

Genes: g.239975.CDS.110, g.239975.CDS.302, g.239975.CDS.2140, g.239975.CDS.92, g.239975.CDS.811, g.239975.CDS.585, g.239975.CDS.1095, g.239975.CDS.1582, g.239975.CDS.1442, g.239975.CDS.1042, g.239975.CDS.1745

Subsystem: NAD metabolism